A KEGG organism pathway
Organism: Parathermosynechococcus lividus (Prokaryotes > Bacteria > Cyanobacteriota > Parathermosynechococcus)
Projected from a reference pathway through KEGG orthologs, so not all of it need apply to this organism.

## Genes
  BRW62_01280: DNA mismatch repair protein MutS [K03555]
  BRW62_09070: endonuclease MutS2 [K07456]
  BRW62_05470: DNA mismatch repair protein MutL [K03572]
  BRW62_05750: hypothetical protein [K03657; EC 5.6.2.4]
  BRW62_08025: AAA family ATPase [K03657; EC 5.6.2.4]
  BRW62_08660: single-stranded-DNA-specific exonuclease RecJ [K07462; EC 3.1.-.-]
  BRW62_01465: single-stranded DNA-binding protein [K03111]
  BRW62_10640: DNA polymerase III subunit alpha [K02337; EC 2.7.7.7]
  BRW62_06160: DNA polymerase III subunit beta [K02338; EC 2.7.7.7]
  BRW62_01755: DNA polymerase III subunit delta [K02340; EC 2.7.7.7]
  BRW62_05225: DNA polymerase III subunit delta' [K02341; EC 2.7.7.7]
  ligA (BRW62_01250): DNA ligase (NAD(+)) LigA [K01972; EC 6.5.1.2]
  BRW62_01725: hypothetical protein [K06223; EC 2.1.1.72]

This pathway is Mismatch repair - Parathermosynechococcus lividus.
KEGG pathway slw03430
Class: Genetic Information Processing > Replication and repair
